Ubiquinone biosynthesis in Enterobacter cloacae sub cloacae ATCC 13047

Genome GCF_000025565.1 (Gammaproteobacteria); 7 of 9 orthologous groups present.

- UbiC, Chorismate lyase (COG3161; EC 4.1.3.40): ECL_RS01445 (WP_013095049.1, 165 aa)
  chorismate = 4-hydroxybenzoate + pyruvate
- UbiA, 4-hydroxybenzoate polyprenyltransferase (COG0382; EC 2.5.1.39): ECL_RS01450 (WP_013095050.1, 289 aa)
  an all-trans-polyprenyl diphosphate + 4-hydroxybenzoate = a 4-hydroxy-3-(all-trans-polyprenyl)benzoate + diphosphate
- UbiD, 3-polyprenyl-4-hydroxybenzoate decarboxylase catalytic subunit (COG0043; EC 4.1.1.98): ECL_RS09560 (WP_013096564.1, 495 aa), ECL_RS20370 (WP_013098487.1, 475 aa), ECL_RS24660 (WP_161496900.1, 500 aa)
  a 4-hydroxy-3-(all-trans-polyprenyl)benzoate + H(+) = a 2-(all-trans-polyprenyl)phenol + CO2
- UbiX, 3-polyprenyl-4-hydroxybenzoate decarboxylase partner subunit (COG0163; EC 2.5.1.129): ECL_RS18165 (WP_013098133.1, 189 aa), ECL_RS20375 (WP_013098488.1, 200 aa)
  dimethylallyl phosphate + FMNH2 = prenylated FMNH2 + phosphate
- UbiH, 2-polyprenyl-6-methoxyphenol hydroxylase (COG0654; EC 1.14.13.240): ECL_RS13090 (WP_013097236.1, 384 aa), ECL_RS14985 (WP_013097573.1, 391 aa), ECL_RS21100 (WP_013098624.1, 400 aa), ECL_RS21105 (WP_013098625.1, 392 aa)
  a 2-(all-trans-polyprenyl)phenol + NADPH + O2 + H(+) = a 3-(all-trans-polyprenyl)benzene-1,2-diol + NADP(+) + H2O
- AarF, Probable protein kinase of UbiI (COG0661): ECL_RS24690 (WP_013099239.1, 546 aa)
- UbiG, 2-polyprenyl-6-hydroxyphenol methylase (COG2227; EC 2.1.1.222): ECL_RS06705 (WP_013096017.1, 245 aa), ECL_RS09995 (WP_013096650.1, 197 aa), ECL_RS17435 (WP_013098010.1, 242 aa)
  a 3-(all-trans-polyprenyl)benzene-1,2-diol + S-adenosyl-L-methionine = a 2-methoxy-6-(all-trans-polyprenyl)phenol + S-adenosyl-L-homocysteine + H(+)
Not found in this genome: COQ7 (COG2941), COQ4 (COG5031)
